Organism: Parvularcula bermudensis HTCC2503. Proteins placed by automatic annotation (unreviewed entries).

Member: L-erythrulose-1-phosphate isomerase (EC 5.3.1.33). Genes: tpiA (PB2503_13224, E0TGS3)
  L-erythrulose 1-phosphate = D-erythrulose 4-phosphate [RHEA:49588]

Pathway: erythritol degradation (carbohydrate metabolism) in Parvularcula bermudensis HTCC2503.
